Pathway: Nicotinate and nicotinamide metabolism - Punctularia strigosozonata
KEGG pathway psq00760
Organism: Punctularia strigosozonata (Eukaryotes > Fungi > Basidiomycetes > Agaricomycetes)
The steps and any description are KEGG's general ones. This genome's genes are matched to them by orthology.
Class: Metabolism > Metabolism of cofactors and vitamins

## Reactions
Quinolinate => Nicotinate D-ribonucleotide. Nicotinate D-ribonucleotide + Diphosphate + CO2 <=> Quinolinate + 5-Phospho-alpha-D-ribose 1-diphosphate (R03348, EC 2.4.2.19). Catalysed by nicotinate-nucleotide pyrophosphorylase (carboxylating): PUNSTDRAFT_64400.
Deamino-NAD+ => NAD+. ATP + Deamino-NAD+ + L-Glutamine + H2O <=> AMP + Diphosphate + NAD+ + L-Glutamate (R00257, EC 6.3.5.1). Catalysed by NAD+ synthase (glutamine-hydrolysing): PUNSTDRAFT_101553.
Succinate semialdehyde => Succinate. Succinate semialdehyde + NAD+ + H2O <=> Succinate + NADH + H+ (R00713, EC 1.2.1.16). Catalysed by succinate-semialdehyde dehydrogenase / glutarate-semialdehyde dehydrogenase: PUNSTDRAFT_133025.
Succinate semialdehyde => Succinate. Succinate semialdehyde + NADP+ + H2O <=> Succinate + NADPH + H+ (R00714, EC 1.2.1.16, 1.2.1.79). Catalysed by succinate-semialdehyde dehydrogenase / glutarate-semialdehyde dehydrogenase: PUNSTDRAFT_133025.
Nicotinate D-ribonucleotide <=> Nicotinate. Nicotinate D-ribonucleotide + Diphosphate + ADP + Orthophosphate <=> Nicotinate + 5-Phospho-alpha-D-ribose 1-diphosphate + ATP + H2O + H+ (R01724, EC 6.3.4.21). Catalysed by nicotinate phosphoribosyltransferase: PUNSTDRAFT_92392.
Nicotinate D-ribonucleotide => Nicotinate D-ribonucleoside. Nicotinate D-ribonucleotide + H2O <=> Nicotinate D-ribonucleoside + Orthophosphate (R03346, EC 3.1.3.5, 3.1.3.-). Catalysed by 5'-nucleotidase: PUNSTDRAFT_114178, PUNSTDRAFT_118680; 5'/3'-nucleotidase: PUNSTDRAFT_73830, PUNSTDRAFT_127740, PUNSTDRAFT_59294; pyrimidine and pyridine-specific 5'-nucleotidase: PUNSTDRAFT_116391.
Nicotinate D-ribonucleoside <=> Nicotinate. Nicotinate D-ribonucleoside + Orthophosphate <=> Nicotinate + alpha-D-Ribose 1-phosphate + H+ (R02295, EC 2.4.2.1). Catalysed by purine-nucleoside phosphorylase: PUNSTDRAFT_124036.
Nicotinate D-ribonucleoside => Nicotinate D-ribonucleotide. Nicotinate D-ribonucleotide + ADP <=> Nicotinate D-ribonucleoside + ATP (R03347, EC 2.7.1.173). Catalysed by nicotinamide/nicotinate riboside kinase: PUNSTDRAFT_132227, PUNSTDRAFT_141606.
Deamino-NAD+ => Nicotinate D-ribonucleotide. Deamino-NAD+ + H2O <=> AMP + Nicotinate D-ribonucleotide (R03004, EC 3.6.1.22). Catalysed by NAD+ diphosphatase: PUNSTDRAFT_131639.
NAD+ => Nicotinamide D-ribonucleotide. NAD+ + H2O <=> AMP + Nicotinamide D-ribonucleotide (R00103, EC 3.6.1.22). Catalysed by NAD+ diphosphatase: PUNSTDRAFT_131639.
NAD+ => NADP+. ATP + NAD+ <=> ADP + NADP+ (R00104, EC 2.7.1.23). Catalysed by NAD+ kinase: PUNSTDRAFT_111945.
NAD+ => Nicotinamide. NAD+ + Histone N6-acetyl-L-lysine + H2O <=> Nicotinamide + Histone-L-lysine + O-Acetyl-ADP-ribose + H+ (R10633, EC 2.3.1.286). Catalysed by NAD-dependent protein deacetylase SIR2: PUNSTDRAFT_141389; NAD-dependent protein deacetylase/lipoamidase sirtuin 4: PUNSTDRAFT_66877; NAD-dependent protein deacetylase sirtuin 5: PUNSTDRAFT_112515.
NAD+ => Nicotinamide. NAD+ + Protein N6-acetyl-L-lysine + H2O <=> Nicotinamide + Protein lysine + O-Acetyl-ADP-ribose + H+ (R10634, EC 2.3.1.286). Catalysed by NAD-dependent protein deacetylase SIR2: PUNSTDRAFT_141389; NAD-dependent protein deacetylase/lipoamidase sirtuin 4: PUNSTDRAFT_66877; NAD-dependent protein deacetylase sirtuin 5: PUNSTDRAFT_112515.
Nicotinamide D-ribonucleotide => Nicotinamide-beta-riboside. Nicotinamide D-ribonucleotide + H2O <=> Nicotinamide-beta-riboside + Orthophosphate (R02323, EC 3.1.3.5, 3.1.3.-). Catalysed by 5'-nucleotidase: PUNSTDRAFT_114178, PUNSTDRAFT_118680; 5'/3'-nucleotidase: PUNSTDRAFT_73830, PUNSTDRAFT_127740, PUNSTDRAFT_59294; pyrimidine and pyridine-specific 5'-nucleotidase: PUNSTDRAFT_116391.
Nicotinamide-beta-riboside <=> Nicotinamide. Nicotinamide-beta-riboside + Orthophosphate <=> Nicotinamide + alpha-D-Ribose 1-phosphate (R02294, EC 2.4.2.1). Catalysed by purine-nucleoside phosphorylase: PUNSTDRAFT_124036.
Nicotinamide-beta-riboside => Nicotinamide D-ribonucleotide. ATP + Nicotinamide-beta-riboside <=> ADP + Nicotinamide D-ribonucleotide (R02324, EC 2.7.1.22). Catalysed by nicotinamide/nicotinate riboside kinase: PUNSTDRAFT_132227, PUNSTDRAFT_141606.
